Hematopoietic cell lineage - Delphinapterus leucas (beluga whale)
KEGG pathway dle04640
Organism: Delphinapterus leucas (beluga whale) (Eukaryotes > Animals > Mammals > Artiodactyla)
Derived from the reference map by orthology, which does not show that the pathway is active here.
Class: Organismal Systems > Immune system

Genes
* DNTT (111172631): DNA nucleotidylexotransferase isoform X1 [K00977; EC 2.7.7.31]
* CD38 (111171401): ADP-ribosyl cyclase/cyclic ADP-ribose hydrolase 1 isoform X1 [K01242; EC 3.2.2.6, 2.4.99.20]
* MME (111179330): neprilysin [K01389; EC 3.4.24.11]
* TNF (111170657): tumor necrosis factor [K03156]
* CD55 (111184734): complement decay-accelerating factor isoform X1 [K04006]
* 111168646: CD59 glycoprotein-like [K04008]
* CD59 (111179792): CD59 glycoprotein [K04008]
* CR1 (111184732): complement receptor type 1 isoform X1 [K04011]
* CR2 (111184731): complement receptor type 2 isoform X1 [K04012]
* IL1A (111187501): interleukin-1 alpha [K04383]
* IL1R1 (111187389): interleukin-1 receptor type 1 isoform X1 [K04386]
* IL1R2 (111187494): interleukin-1 receptor type 2 [K04387]
* CD14 (111182539): monocyte differentiation antigen CD14 [K04391]
* IL1B (111187492): interleukin-1 beta [K04519]
* 111182348: interleukin-3-like [K04736]
* IL3RA (111168262): interleukin-3 receptor subunit alpha isoform X1 [K04737]
* IL6R (111167075): interleukin-6 receptor subunit alpha isoform X1 [K05055]
* IL11RA (111163143): interleukin-11 receptor subunit alpha isoform X1 [K05056]
* CSF3R (111175589): granulocyte colony-stimulating factor receptor isoform X1 [K05061]
* CSF2RA (111168273): granulocyte-macrophage colony-stimulating factor receptor subunit alpha isoform X1 [K05066]
* IL5RA (111174176): interleukin-5 receptor subunit alpha isoform X1 [K05067]
* IL2RA (111177977): interleukin-2 receptor subunit alpha [K05068]
* IL4R (111182213): interleukin-4 receptor subunit alpha isoform X1 [K05071]
* IL7R (111187554): interleukin-7 receptor subunit alpha isoform X1 [K05072]
* IL9R (111185080): interleukin-9 receptor [K05073]
* EPOR (111165942): erythropoietin receptor [K05079]
* 111166139: erythropoietin receptor [K05079]
* CSF1R (111183085): macrophage colony-stimulating factor 1 receptor [K05090; EC 2.7.10.1]
* KIT (111169672): mast/stem cell growth factor receptor Kit isoform X1 [K05091; EC 2.7.10.1]
* FLT3 (111175185): receptor-type tyrosine-protein kinase FLT3 isoform X1 [K05092; EC 2.7.10.1]
* IL6 (111181978): interleukin-6 [K05405]
* IL11 (111181029): interleukin-11 [K05417]
* CSF3 (111166403): granulocyte colony-stimulating factor [K05423]
* CSF2 (111182406): granulocyte-macrophage colony-stimulating factor [K05427]
* IL5 (111182417): interleukin-5 [K05428]
* IL4 (111182418): interleukin-4 [K05430]
* IL7 (111164935): interleukin-7 isoform X1 [K05431]
* EPO (111182312): erythropoietin [K05437]
* CSF1 (111180064): macrophage colony-stimulating factor 1 isoform X1 [K05453]
* FLT3LG (111180622): fms-related tyrosine kinase 3 ligand isoform X1 [K05454]
* KITLG (111163585): kit ligand isoform X1 [K05461]
* CD44 (111179781): CD44 antigen isoform X3 [K06256]
* 111164620: platelet glycoprotein 4-like [K06259]
* 111164621: platelet glycoprotein 4 [K06259]
* GP5 (111175473): platelet glycoprotein V [K06260]
* GP1BA (111185947): platelet glycoprotein Ib alpha chain [K06261]
* GP1BB (111162962): platelet glycoprotein Ib beta chain [K06262]
* GP9 (111168850): platelet glycoprotein IX isoform X2 [K06263]
* 111167107: T-cell surface glycoprotein CD1b-2-like [K06448]
* CD2 (111179980): T-cell surface antigen CD2 isoform X1 [K06449]
* CD3D (111166923): T-cell surface glycoprotein CD3 delta chain [K06450]
* CD3E (111166898): T-cell surface glycoprotein CD3 epsilon chain [K06451]
* CD3G (111166936): T-cell surface glycoprotein CD3 gamma chain [K06452]
* CD4 (111176687): T-cell surface glycoprotein CD4 [K06454]
* CD5 (111183900): T-cell surface glycoprotein CD5 isoform X1 [K06455]
* CD7 (111182957): T-cell antigen CD7 [K06457]
* CD8A (111165407): T-cell surface glycoprotein CD8 alpha chain isoform X1 [K06458]
* CD8B (111165417): T-cell surface glycoprotein CD8 beta chain [K06459]
* CD9 (111176653): CD9 antigen isoform X1 [K06460]
* ITGAM (111182295): integrin alpha-M [K06461]
* CD19 (111182200): B-lymphocyte antigen CD19 isoform X1 [K06465]
* 111183908: B-lymphocyte antigen CD20-like [K06466]
* CD22 (111181143): B-cell receptor CD22 [K06467]
* CD24 (111178514): signal transducer CD24 [K06469]
* CD34 (111184728): hematopoietic progenitor cell antigen CD34 isoform X1 [K06474]
* CD37 (111180630): leukocyte antigen CD37 isoform X1 [K06475]
* ITGA2B (111170236): integrin alpha-IIb [K06476]
* ITGA1 (111186810): integrin alpha-1 [K06480]
* ITGA2 (111186789): integrin alpha-2 [K06481]
* ITGA3 (111166388): integrin alpha-3 isoform X1 [K06482]
* ITGA4 (111171621): integrin alpha-4 isoform X1 [K06483]
* ITGA5 (111173917): integrin alpha-5 [K06484]
* ITGA6 (111172869): integrin alpha-6 isoform X1 [K06485]
* ITGB3 (111182589): integrin beta-3 isoform X1 [K06493]
* TFRC (111172045): transferrin receptor protein 1 isoform X1 [K06503]
* GYPA (111187710): glycophorin-A isoform X1 [K06575]
* 111178664: HLA class II histocompatibility antigen, DM beta chain isoform X1 [K06752]
* 111178666: HLA class II histocompatibility antigen, DM alpha chain isoform X1 [K06752]
* 111178668: HLA class II histocompatibility antigen, DO alpha chain-like [K06752]
* 111178925: boLa class II histocompatibility antigen, DQB*0101 beta chain isoform X2 [K06752]
* 111178927: HLA class II histocompatibility antigen, DQ alpha 2 chain [K06752]
* 111178928: DLA class II histocompatibility antigen, DR-1 beta chain [K06752]
* 111178929: HLA class II histocompatibility antigen, DRB1-4 beta chain isoform X1 [K06752]
* 111178931: HLA class II histocompatibility antigen, DR alpha chain [K06752]
* 115801463: HLA class II histocompatibility antigen, DO beta chain [K06752]
* 115804208: LOW QUALITY PROTEIN: HLA class II histocompatibility antigen, DRB1-4 beta chain-like [K06752]
* THPO (111173147): thrombopoietin isoform X1 [K06854]
* ANPEP (111169657): aminopeptidase N [K11140; EC 3.4.11.2]
